One subsystem of 16bestgem Saccharina japonica, a genome-scale metabolic model of Saccharina japonica: 3 reactions and 7 genes.

- (5Z,8Z,11Z,14Z,17Z)-3-oxodocosapentaenoyl-CoA + NAD(P)H + H+ -> (3R,5Z,8Z,11Z,14Z,17Z)-3-hydroxydocosapentaenoyl-CoA + NAD(P)+ in the cytosol. RXN-13443, encoded by (SJ06969) or (SJ08397).
- (3R,5Z,8Z,11Z,14Z,17Z)-3-hydroxydocosapentaenoyl-CoA -> (2E,7Z,10Z,13Z,16Z,19Z)-docosahexaenoyl-CoA + H2O in the cytosol. RXN-13444, encoded by (SJ00783) or (SJ06882) or (SJ05818).
- (2E,7Z,10Z,13Z,16Z,19Z)-docosahexaenoyl-CoA + a reduced two electron carrier -> (7Z,10Z,13Z,16Z,19Z)-docosapentaenoyl-CoA + an oxidized electron carrier in the cytosol. RXN-13445, encoded by (SJ14174) or (SJ01884).

Subsystem: docosahexaenoate biosynthesis IV (4-desaturase, mammals)